A KEGG organism pathway
Organism: Aceticella autotrophica (Prokaryotes > Bacteria > Clostridia > Aceticella)
Derived from the reference map by orthology, which does not show that the pathway is active here.
Only part of this genome's gene assignments is listed here.

## Reaction sequence 1
1. L-Serine => O-Acetyl-L-serine. L-Serine + Acetyl-CoA <=> O-Acetyl-L-serine + CoA (R00586, EC 2.3.1.30). Catalysed by serine O-acetyltransferase: cysE (ACETAC_10085).
2. O-Acetyl-L-serine + Hydrogen sulfide => L-Cysteine. O-Acetyl-L-serine + Hydrogen sulfide <=> L-Cysteine + Acetate (R00897, EC 2.5.1.47). Catalysed by cysteine synthase: cysK (ACETAC_07515).

## Further reactions
* 3'-Phosphoadenylyl sulfate => Sulfite. Thioredoxin + 3'-Phosphoadenylyl sulfate <=> Thioredoxin disulfide + Sulfite + Adenosine 3',5'-bisphosphate (R02021, EC 1.8.4.8). Catalysed by phosphoadenosine phosphosulfate reductase: ACETAC_04170.
* 3'-Phosphoadenylyl sulfate => Adenylyl sulfate. 3'-Phosphoadenylyl sulfate + H2O <=> Adenylyl sulfate + Orthophosphate (R00508, EC 3.1.3.7). Catalysed by bifunctional oligoribonuclease and PAP phosphatase NrnA: ACETAC_05275.
* L-Homoserine => O-Succinyl-L-homoserine. Succinyl-CoA + L-Homoserine <=> CoA + O-Succinyl-L-homoserine (R01777, EC 2.3.1.46). Catalysed by homoserine O-succinyltransferase/O-acetyltransferase: metA (ACETAC_02790).

This pathway is Sulfur metabolism - Aceticella autotrophica.
KEGG pathway aaut00920
Class: Metabolism > Energy metabolism

## Modules complete in this genome
* Cysteine biosynthesis, serine => cysteine (M00021)
